LPS lipid A biosynthesis in Sphingobium terrigena

Class: Bacterial outer membrane biogenesis. Proteins placed by automatic annotation (unreviewed entries).

Member: glucosamine-1-phosphate N-acetyltransferase (EC 2.3.1.157); UDP-N-acetylglucosamine diphosphorylase (EC 2.7.7.23). Genes: glmU (D0Z70_09200, A0A418YU94)
  alpha-D-glucosamine 1-phosphate + acetyl-CoA = N-acetyl-alpha-D-glucosamine 1-phosphate + CoA + H(+) [RHEA:13725]
  N-acetyl-alpha-D-glucosamine 1-phosphate + UTP + H(+) = UDP-N-acetyl-alpha-D-glucosamine + diphosphate [RHEA:13509]
